# Nutrient uptake > phosphorus assimilation > phosphate homeostasis > E3 ubiquitin ligase (NLA)

Organism: Durio zibethinus
Source: MapMan bin assignment (PLAZA 5.0)

Genes assigned to this bin (4):
Duzib106G0687, Duzib128G1106, Duzib133G0198, Duzib138G0204

Identifier: 25.3.3.2
Parent bin: Nutrient uptake > phosphorus assimilation > phosphate homeostasis
